Transport, Outer Membrane in Chryseobacterium vrystaatense LMG 22846
Subsystem of EMBL GEMs Chryseobacterium vrystaatense LMG 22846, a genome-scale metabolic model of Chryseobacterium vrystaatense LMG 22846. It holds 21 reactions and 7 genes.
The model file names no subsystems; reactions are grouped by the subsystem or pathway that their identifiers have in BiGG, VMH, KEGG or MetaCyc, so a group may be only a fragment of its pathway.

1. 1,4-alpha-D-glucan transport via diffusion (extracellular to periplasm) irreversible, EC 2.4.1.161
   1,4-alpha-D-glucan [extracellular space] → 1,4-alpha-D-glucan [periplasm]

2. 3-methylbutanoic acid transport via diffusion (extracellular to periplasm)
   3-Methylbutanoic acid [extracellular space] ⇌ 3-Methylbutanoic acid [periplasm]
   Genes: WP_034742974.1

3. 3OXOADPt LPAREN ex RPAREN
   3-Oxoadipate [extracellular space] ⇌ 3-Oxoadipate [periplasm]

4. 4-Hydroxybenzoate transport (extracellular)
   4-Hydroxybenzoate [extracellular space] ⇌ 4-Hydroxybenzoate [periplasm]
   Genes: WP_034742974.1

5. Arsenate transporter (extracellular to periplasm)
   Arsenate [extracellular space] ⇌ Arsenate [periplasm]
   Genes: WP_034742974.1

6. Benzoate transport via diffusion (extracellular to periplasm)
   Benzoate [extracellular space] ⇌ Benzoate [periplasm]
   Genes: WP_034742974.1

7. Deoxyadenosine transport via diffusion (extracellular to periplasm)
   Deoxyadenosine [extracellular space] ⇌ Deoxyadenosine [periplasm]

8. Deoxycytidine transport via diffusion (extracellular to periplasm)
   Deoxycytidine [extracellular space] ⇌ Deoxycytidine [periplasm]

9. Deoxyuridine transport via diffusion (extracellular to periplasm)
   Deoxyuridine [extracellular space] ⇌ Deoxyuridine [periplasm]

10. Fe-enterobactin transport via ton system (extracellular)
   Fe-enterobactin [extracellular space] + H+ [periplasm] → H+ [cytosol] + Fe-enterobactin [periplasm]

11. Guanine transport via diffusion (extracellular to periplasm)
   Guanine [extracellular space] ⇌ Guanine [periplasm]
   Genes: WP_034742974.1

12. 4-hydroxyphenylacetate transport via diffusion (extracellular to periplasm)
   4-Hydroxyphenylacetate [extracellular space] ⇌ 4-Hydroxyphenylacetate [periplasm]
   Genes: WP_034749214.1

13. Isobutyrate transport via diffusion (extracellular to periplasm)
   Isobutyrate [extracellular space] ⇌ Isobutyrate [periplasm]
   Genes: WP_034742974.1

14. KDO(2)-lipid IV A transport via vector (periplasm to extracellular)
   KDO(2)-lipid IV(A) [periplasm] → KDO(2)-lipid IV(A) [extracellular space]

15. Octadecanoate transport via facilitated irreversible diffusion (extracellular to periplasm)
   Octadecanoate (n-C18:0) [extracellular space] → Octadecanoate (n-C18:0) [periplasm]

16. Protoheme transport irreversible out via diffusion (periplasm to extracellular)
   Protoheme [periplasm] → Protoheme [extracellular space]

17. Toluene  outer membrane porin transport
   Toluene [extracellular space] ⇌ Toluene [periplasm]
   Genes: WP_034742974.1

18. Novobiocin transport via diffusion (extracellular to periplasm)
   Novobiocin [extracellular space] ⇌ Novobiocin [periplasm]
   Genes: none (spontaneous)

19. Novobiocin transport via TolC system
   H+ [periplasm] + Novobiocin [periplasm] → H+ [cytosol] + Novobiocin [extracellular space]
   Genes: (WP_034739661.1 and WP_034749118.1 and WP_034749121.1) or (WP_034743474.1 and WP_034749121.1 and WP_051890509.1) or (WP_034749118.1 and WP_034749121.1 and WP_051890509.1)

20. Rifampin transport via diffusion (extracellular to periplasm)
   Rifampin [extracellular space] ⇌ Rifampin [periplasm]
   Genes: none (spontaneous)

21. Rifampin transport via TolC system
   H+ [periplasm] + Rifampin [periplasm] → H+ [cytosol] + Rifampin [extracellular space]
   Genes: (WP_034739661.1 and WP_034749118.1 and WP_034749121.1) or (WP_034743474.1 and WP_034749121.1 and WP_051890509.1) or (WP_034749118.1 and WP_034749121.1 and WP_051890509.1)

Genes: WP_034742974.1, WP_034749214.1, WP_034739661.1, WP_034749118.1, WP_034749121.1, WP_034743474.1, WP_051890509.1